Metabolite Repair in Leucobacter sp.
Subsystem of Leucobacter sp. isolate H4 (Dengtongchu/Genome-metabolic-model), a genome-scale metabolic model of Leucobacter sp.. It holds 6 reactions and 1 gene.
The model file names no subsystems; reactions are grouped by the subsystem or pathway that their identifiers have in BiGG, VMH, KEGG or MetaCyc, so a group may be only a fragment of its pathway.

reaction | equation | compartment | EC | gene rule | PMID
NADH hydratase | H2O + NADH => (R)-NADHX | cytosol | - | none (spontaneous) | -
NADHX epimerase | Adenosine 5'-(3-{5-[(2S)-5-carbamoyl-2-hydroxy-3,4-dihydropyridin-1-yl]-5-deoxy-?-D-ribofuranosyl} dihydrogen diphosphate) <=> (R)-NADHX | cytosol | - | XPP25908_1 | -
NADHX dehydratase | ADP + Adenosine 5'-(3-{5-[(2S)-5-carbamoyl-2-hydroxy-3,4-dihydropyridin-1-yl]-5-deoxy-?-D-ribofuranosyl} dihydrogen diphosphate) => AMP + H+ + NADH + Phosphate | cytosol | - | XPP25908_1 | -
NADPH hydratase | H2O + NADPH => (R)-NADPHX | cytosol | - | none (spontaneous) | -
NADPHX epimerase | (R)-NADPHX <=> (S)-NADPHX | cytosol | - | XPP25908_1 | -
NADPHX dehydratase | ADP + (S)-NADPHX => AMP + H+ + NADPH + Phosphate | cytosol | - | XPP25908_1 | -